Target: Ttc39c
Organism: Mus musculus (translated from human by orthology)
Identifier: A0A3Q4EGC9

Regulation collected from pathway and interaction resources:
Ar (Androgen receptor) regulates transcription of Ttc39c [HTRIdb; PMID 20610535]
Foxp3 (Forkhead box protein P3) regulates transcription of Ttc39c [HTRIdb; PMID 20554955]